KBase model GCF_000317065.1: genome-scale metabolic model of Thalassoporum mexicanum PCC 7367

The model has 980 reactions, 935 metabolites and 699 genes. Metabolites by compartment: cytosol 870, extracellular space 65.
The model file names no subsystems; reactions are grouped by the subsystem or pathway that their identifiers have in BiGG, VMH, KEGG or MetaCyc, so a group may be only a fragment of its pathway.

Subsystems (reactions, genes):
- Reactions with no subsystem: 209, 196
- Exchange and demand reactions: 67, 0
- Glycerophospholipid metabolism: 43, 8
- Porphyrin and chlorophyll metabolism: 42, 36
- Transport: 38, 24
- Purine metabolism: 36, 55
- Pyrimidine metabolism: 32, 28
- Fatty acid biosynthesis: 30, 14
- Glycolysis / Gluconeogenesis: 21, 25
- Arginine and proline metabolism: 20, 17
- Transport, Inner Membrane: 20, 24
- Phenylalanine, tyrosine and tryptophan biosynthesis: 19, 17
- Lipopolysaccharide biosynthesis: 18, 9
- Ubiquinone and other terpenoid-quinone biosynthesis: 17, 15
- Folate biosynthesis: 15, 40
- Glycine, serine and threonine metabolism: 15, 15
- Alanine, aspartate and glutamate metabolism: 14, 17
- Oxidative Phosphorylation: 13, 15
- Cysteine and methionine metabolism: 13, 16
- Terpenoid backbone biosynthesis: 13, 10
- Amino sugar and nucleotide sugar metabolism: 13, 15
- Pentose phosphate pathway: 13, 12
- Pantothenate and CoA biosynthesis: 11, 8
- Histidine metabolism: 11, 12
- Lipopolysaccharide Biosynthesis / Recycling: 10, 0
- Riboflavin metabolism: 9, 5
- Nicotinate and nicotinamide metabolism: 9, 9
- Glyoxylate and dicarboxylate metabolism: 9, 6
- Valine, leucine and isoleucine biosynthesis: 8, 6
- Peptidoglycan biosynthesis: 7, 4
- Vitamin B6 metabolism: 7, 6
- One carbon pool by folate: 7, 4
- Inorganic Ion Transport and Metabolism: 7, 18
- Lysine biosynthesis: 7, 4
- Pyruvate metabolism: 7, 7
- Streptomycin biosynthesis: 6, 8
- Thiamine metabolism: 6, 6
- Starch and sucrose metabolism: 6, 3
- Nitrogen metabolism: 6, 5
- Carbon fixation in photosynthetic organisms: 6, 8
- Citrate cycle (TCA cycle): 6, 5
- Cofactor and Prosthetic Group Biosynthesis: 5, 11
- Glutathione metabolism: 4, 5
- Fructose and mannose metabolism: 4, 6
- Glycerolipid metabolism: 4, 5
- Propanoate metabolism: 4, 2
- Alternate Carbon Metabolism: 4, 4
- Lysine degradation: 3, 2
- Carotenoid biosynthesis: 3, 1
- Methane metabolism: 3, 5
- Valine, leucine and isoleucine degradation: 3, 1
- D-Glutamine and D-glutamate metabolism: 3, 3
- beta-Alanine metabolism: 3, 3
- Tyrosine metabolism: 2, 1
- Taurine and hypotaurine metabolism: 2, 2
- Inositol phosphate metabolism: 2, 1
- Transport, extracellular: 2, 3
- Phenylalanine metabolism: 2, 2
- Sulfur metabolism: 2, 1
- Galactose metabolism: 2, 2
- superpathway of chorismate metabolism: 2, 1
- Citric Acid Cycle: 2, 2
- Lipid A-core biosynthesis (E. coli K-12): 2, 2
- adenosylcobalamin biosynthesis II (aerobic): 2, 2
- D-Alanine metabolism: 2, 1
- aerobic respiration I (cytochrome c): 2, 4
- long-chain fatty acid activation: 2, 2
- Biotin metabolism: 2, 2
- Biosynthesis of siderophore group nonribosomal peptides: 1, 1
- superpathway of (Kdo)2-lipid A biosynthesis: 1, 1
- (aminomethyl)phosphonate degradation: 1, 1
- Cysteine Metabolism: 1, 1
- Transport, Vacuolar: 1, 0
- Purine and Pyrimidine Biosynthesis: 1, 1
- poly(ribitol phosphate) wall teichoic acid biosynthesis I (B. subtilis): 1, 2
- Teichoic acid biosynthesis: 1, 1
- superpathway of phospholipid biosynthesis I (bacteria): 1, 2
- Peptidoglycan Metabolism: 1, 1
- Lipoic acid metabolism: 1, 1
- superoxide radicals degradation: 1, 3
- choline-O-sulfate degradation: 1, 1
- Oxidoreduction of electron transfer metabolites: 1, 9
- rubber biosynthesis: 1, 2
- heterolactic fermentation: 1, 1
- ATP biosynthesis: 1, 5
- Butanoate metabolism: 1, 2
- ophiobolin F biosynthesis: 1, 1
- enterobacterial common antigen biosynthesis: 1, 1
- Quinone Biosynthesis: 1, 1
- Carbon fixation pathways in prokaryotes: 1, 2
- Channel-type facilitator: 1, 2
- trehalose biosynthesis I: 1, 2
- Nucleotide Metabolism: 1, 2
- Aminobenzoate degradation: 1, 32
- superpathway of histidine, purine, and pyrimidine biosynthesis: 1, 1
- Transport, Outer Membrane Porin: 1, 10
- sedoheptulose bisphosphate bypass: 1, 1
- pentose phosphate pathway (oxidative branch) I: 1, 1
- Fatty acid activation: 1, 2
- Benzoate degradation: 1, 1
- Valine, leucine, and isoleucine metabolism: 1, 0
- L-lysine biosynthesis I: 1, 0
- Threonine and Lysine Metabolism: 1, 0
- Toluene degradation: 1, 0
- Lipids: 1, 0
- superpathway of purine nucleotides de novo biosynthesis II: 1, 0
- L-isoleucine degradation I: 1, 0
- L-leucine degradation I: 1, 0
- Fatty acid synthesis: 1, 0

Biomass reaction GramNegativeBiomass auto biomass: 35.5403 H2O + 40.1102 ATP + 0.00309647 NAD + 0.00309647 NADP + 0.00309647 CoA + 0.00309647 FAD + 0.00309647 Pyridoxal phosphate + 0.00309647 S-Adenosyl-L-methionine + 0.219088 L-Glutamate + 0.00309647 Heme + 0.00309647 Mn2+ + 0.50987 Glycine + 0.00309647 Zn2+ + 0.427934 L-Alanine + 0.135407 GTP + 0.285438 L-Lysine + 0.200831 L-Aspartate + 0.00309647 GSH + 0.00309647 Sulfate + 0.246697 L-Arginine + 0.0841036 CTP + 0.219088 L-Glutamine + 0.179456 L-Serine + 0.00309647 TPP + 0.00309647 Cu2+ + 0.127801 L-Methionine + 0.0908319 UTP + 0.00309647 Ca2+ + 0.0472019 L-Tryptophan + 0.154519 L-Phenylalanine + 0.120677 L-Tyrosine + 0.0761465 L-Cysteine + 0.00309647 Tetrahydrofolate + 0.00309647 Cl- + 0.375389 L-Leucine + 0.0172389 dATP + 0.00309647 Putrescine + 0.0792636 L-Histidine + 0.184355 L-Proline + 0.200831 L-Asparagine + 0.00309647 Co2+ + 0.352233 L-Valine + 0.211073 L-Threonine + 0.00309647 Calomide + 0.00309647 10-Formyltetrahydrofolate + 0.00309647 K+ + 0.00309647 Riboflavin + 0.0148037 dGTP + 0.00309647 Mg + 0.00309647 Spermidine + 0.241799 L-Isoleucine + 0.00309647 5-Methyltetrahydrofolate + 0.0148037 dCTP + 0.0172389 TTP + 0.00309647 Siroheme + 0.0250106 Bactoprenyl diphosphate + 0.00309647 Fe2+ + 0.00309647 fe3 + 0.00309647 ACP + 0.00309647 2-Demethylmenaquinone 8 + 0.0250106 core oligosaccharide lipid A + 0.00309647 Menaquinone 8 + 0.010648 phosphatidylethanolamine dioctadecanoyl + 0.010648 Phosphatidylglycerol dioctadecanoyl + 0.00309647 Ubiquinone-8 + 0.0250106 Peptidoglycan polymer (n subunits) + 0.010648 Diisoheptadecanoylphosphatidylethanolamine + 0.010648 Dianteisoheptadecanoylphosphatidylethanolamine + 0.010648 Diisoheptadecanoylphosphatidylglycerol + 0.010648 Dianteisoheptadecanoylphosphatidylglycerol + 0.010648 Stearoylcardiolipin (B. subtilis) + 0.010648 Isoheptadecanoylcardiolipin (B. subtilis) + 0.010648 Anteisoheptadecanoylcardiolipin (B. subtilis) + Protein biosynthesis + DNA replication + RNA transcription => 40 ADP + 39.9969 Phosphate + 0.484603 PPi + 40 H+ + 0.00309647 Dimethylbenzimidazole + 0.00309647 Cobinamide + Biomass + 0.00309647 apo-ACP + 0.0250106 Peptidoglycan polymer (n-1 subunits)